Fatty acid biosynthesis (even-chain) in Homo sapiens
Subsystem of HepG2 (ecModels, cell_lines), a genome-scale metabolic model of Homo sapiens. It holds 30 reactions and 6 genes.

1. HMR_2152, EC 2.3.1.85, 2.3.1.179
   acetyl-[ACP] + malonyl-[ACP] → [ACP] + acetoacetyl-[ACP] + CO2  (cytosol)
   Genes: OXSM or FASN

2. HMR_2153, EC 2.3.1.85, 2.3.1.86, 1.1.1.100
   acetoacetyl-[ACP] + H+ + NADPH → (R)-3-hydroxybutanoyl-[ACP] + NADP+  (cytosol)
   Genes: FASN

3. HMR_2154, EC 2.3.1.85, 4.2.1.59
   (R)-3-hydroxybutanoyl-[ACP] → but-2-enoyl-[ACP] + H2O  (cytosol)
   Genes: FASN

4. HMR_2155, EC 2.1.3.85, 1.3.1.39
   but-2-enoyl-[ACP] + H+ + NADPH → butyryl-[ACP] + NADP+  (cytosol)
   Genes: PECR or MECR or FASN

5. HMR_2156, EC 2.3.1.85, 2.3.1.41, 2.3.1.179
   butyryl-[ACP] + malonyl-[ACP] → [ACP] + 3-oxohexanoyl-[ACP] + CO2  (cytosol)
   Genes: OXSM or FASN

6. HMR_2157, EC 2.3.1.85, 2.3.1.86, 1.1.1.100
   3-oxohexanoyl-[ACP] + H+ + NADPH → D-3-hydroxyhexanoyl-[ACP] + NADP+  (cytosol)
   Genes: FASN

7. HMR_2158, EC 2.3.1.85, 4.2.1.59
   D-3-hydroxyhexanoyl-[ACP] → (2E)-hexenoyl-[ACP] + H2O  (cytosol)
   Genes: FASN

8. HMR_2159, EC 2.3.1.85, 1.3.1.39
   (2E)-hexenoyl-[ACP] + H+ + NADPH → hexanoyl-[ACP] + NADP+  (cytosol)
   Genes: FASN

9. HMR_2160, EC 2.3.1.85, 2.3.1.41, 2.3.1.179
   hexanoyl-[ACP] + malonyl-[ACP] → [ACP] + 3-oxooctanoyl-[ACP] + CO2  (cytosol)
   Genes: OXSM or FASN

10. HMR_2161, EC 2.3.1.85, 2.3.1.86, 1.1.1.100
   3-oxooctanoyl-[ACP] + H+ + NADPH → (R)-3-hydroxyoctanoyl-[ACP] + NADP+  (cytosol)
   Genes: FASN

11. HMR_2162, EC 2.3.1.85, 4.2.1.59
   (R)-3-hydroxyoctanoyl-[ACP] → (2E)-octenoyl-[ACP] + H2O  (cytosol)
   Genes: FASN

12. HMR_2163, EC 2.3.1.85, 1.3.1.39
   (2E)-octenoyl-[ACP] + H+ + NADPH → NADP+ + octanoyl-[ACP]  (cytosol)
   Genes: FASN

13. HMR_2164, EC 2.3.1.85, 2.3.1.41, 2.3.1.179
   malonyl-[ACP] + octanoyl-[ACP] → [ACP] + 3-oxodecanoyl-[ACP] + CO2  (cytosol)
   Genes: OXSM or FASN

14. HMR_2165, EC 2.3.1.85, 2.3.1.86, 1.1.1.100
   3-oxodecanoyl-[ACP] + H+ + NADPH → (R)-3-hydroxydecanoyl-[ACP] + NADP+  (cytosol)
   Genes: FASN

15. HMR_2166, EC 2.3.1.85, 4.2.1.59
   (R)-3-hydroxydecanoyl-[ACP] → (2E)-decenoyl-[ACP] + H2O  (cytosol)
   Genes: FASN

16. HMR_2167, EC 2.3.1.85, 1.3.1.39
   (2E)-decenoyl-[ACP] + H+ + NADPH → decanoyl-[ACP] + NADP+  (cytosol)
   Genes: FASN

17. HMR_2168, EC 2.3.1.85, 2.3.1.41, 2.3.1.179
   decanoyl-[ACP] + malonyl-[ACP] → [ACP] + 3-oxododecanoyl-[ACP] + CO2  (cytosol)
   Genes: OXSM or FASN

18. HMR_2169, EC 2.3.1.85, 2.3.1.86, 1.1.1.100
   3-oxododecanoyl-[ACP] + H+ + NADPH → D-3-hydroxydodecanoyl-[ACP] + NADP+  (cytosol)
   Genes: FASN

19. HMR_2170, EC 2.3.1.85, 4.2.1.59
   D-3-hydroxydodecanoyl-[ACP] → (2E)-dodecenoyl-[ACP] + H2O  (cytosol)
   Genes: FASN

20. HMR_2171, EC 2.3.1.85, 1.3.1.39
   (2E)-dodecenoyl-[ACP] + H+ + NADPH → dodecanoyl-[ACP] + NADP+  (cytosol)
   Genes: FASN

21. HMR_2173, EC 2.3.1.85, 2.3.1.41, 2.3.1.179
   dodecanoyl-[ACP] + malonyl-[ACP] → [ACP] + 3-oxotetradecanoyl-[ACP] + CO2  (cytosol)
   Genes: OXSM or FASN

22. HMR_2174, EC 2.3.1.85, 2.3.1.86, 1.1.1.100
   3-oxotetradecanoyl-[ACP] + H+ + NADPH → HMA + NADP+  (cytosol)
   Genes: FASN

23. HMR_2175, EC 2.3.1.85, 4.2.1.59
   HMA → (2E)-tetradecenoyl-[ACP] + H2O  (cytosol)
   Genes: FASN

24. HMR_2176, EC 2.3.1.85, 1.3.1.39
   (2E)-tetradecenoyl-[ACP] + H+ + NADPH → NADP+ + tetradecanoyl-[ACP]  (cytosol)
   Genes: FASN

25. HMR_2178, EC 2.3.1.85, 2.3.1.41, 2.3.1.179
   malonyl-[ACP] + tetradecanoyl-[ACP] → [ACP] + 3-oxohexadecanoyl-[ACP] + CO2  (cytosol)
   Genes: OXSM or FASN

26. HMR_2179, EC 2.3.1.85, 2.3.1.86, 1.1.1.100
   3-oxohexadecanoyl-[ACP] + H+ + NADPH → (R)-3-hydroxypalmitoyl-[ACP] + NADP+  (cytosol)
   Genes: FASN

27. HMR_2180, EC 2.3.1.85, 4.2.1.59
   (R)-3-hydroxypalmitoyl-[ACP] → (2E)-hexadecenoyl-[ACP] + H2O  (cytosol)
   Genes: FASN

28. HMR_2181, EC 2.3.1.85, 1.3.1.39
   (2E)-hexadecenoyl-[ACP] + H+ + NADPH → hexadecanoyl-[ACP] + NADP+  (cytosol)
   Genes: FASN

29. HMR_4156, EC 6.4.1.2
   acetyl-CoA + ATP + H+ + HCO3- → ADP + malonyl-CoA + Pi  (cytosol)
   Genes: ACACB or ACACA

30. HMR_4295, EC 6.4.1.2
   acetyl-CoA + ATP + H+ + HCO3- → ADP + malonyl-CoA + Pi  (mitochondria)
   Genes: ACACB